(S)-allantoin degradation in Nonomuraea fuscirosea

Class: Nitrogen metabolism. Proteins placed by automatic annotation (unreviewed entries).

Sub-pathway: (S)-ureidoglycolate from allantoate (aminidohydrolase route)
Step 1 of 1: allantoicase (EC 3.5.3.4). Genes: alc (B0I32_11265, A0A2T0MUT8)
  allantoate + H2O = (S)-ureidoglycolate + urea [RHEA:11016]
